Organism: Aquimonas voraii. Proteins placed by automatic annotation (unreviewed entries).

Sub-pathway: L-ornithine and urea from L-arginine
Step 1 of 1: arginase (EC 3.5.3.1). Genes: SAMN04488509_10845 (A0A1G6Y060)
  L-arginine + H2O = urea + L-ornithine [RHEA:20569]

Pathway: urea cycle (nitrogen metabolism) in Aquimonas voraii.
